Organism: Candidatus Planktophila vernalis. Proteins placed by automatic annotation (unreviewed entries).

Sub-pathway: L-kynurenine from L-tryptophan
Step 1 of 2: tryptophan 2,3-dioxygenase (EC 1.13.11.11). Genes: kynA (A7sIIA15_00195, A0A249KRJ9)
  L-tryptophan + O2 = N-formyl-L-kynurenine [RHEA:24536]

Pathway: L-tryptophan degradation via kynurenine pathway (amino-acid degradation) in Candidatus Planktophila vernalis.
